Organism: Methylobacterium planeticum. Proteins placed by automatic annotation (unreviewed entries).

Member: anhydro-N-acetylmuramic acid kinase (EC 2.7.1.170). Genes: anmK (F6X51_01650, A0A6N6MWI7)
  1,6-anhydro-N-acetyl-beta-muramate + ATP + H2O = N-acetyl-D-muramate 6-phosphate + ADP + H(+) [RHEA:24952]

Pathway: peptidoglycan recycling (cell wall biogenesis) in Methylobacterium planeticum.
